L-serine biosynthesis in Thauera aromatica K172

Class: Amino-acid biosynthesis. Proteins placed by automatic annotation (unreviewed entries).

Sub-pathway: L-serine from 3-phospho-D-glycerate
Step 2 of 3: phosphoserine transaminase (EC 2.6.1.52). Genes: serC (Tharo_1206, A0A2R4BLE3), serC (Tharo_1426, A0A2R4BM06)
  O-phospho-L-serine + 2-oxoglutarate = 3-phosphooxypyruvate + L-glutamate [RHEA:14329]
  4-(phosphooxy)-L-threonine + 2-oxoglutarate = (R)-3-hydroxy-2-oxo-4-phosphooxybutanoate + L-glutamate [RHEA:16573]
Step 3 of 3: phosphoserine phosphatase (EC 3.1.3.3). Genes: Tharo_1799 (A0A2R4BMZ9)
  O-phospho-D-serine + H2O = D-serine + phosphate [RHEA:24873]
  O-phospho-L-serine + H2O = L-serine + phosphate [RHEA:21208]
